Poly(ribitol phosphate) teichoic acid biosynthesis in Staphylococcus pragensis

Class: Cell wall biogenesis. Proteins placed by automatic annotation (unreviewed entries).

Member: N-acetylglucosaminyldiphosphoundecaprenol N-acetyl-beta-D-mannosaminyltransferase (EC 2.4.1.187). Genes: E2558_00235 (A0A4Z1B3G1)
  UDP-N-acetyl-alpha-D-mannosamine + N-acetyl-alpha-D-glucosaminyl-di-trans,octa-cis-undecaprenyl diphosphate = N-acetyl-beta-D-mannosaminyl-(1->4)-N-acetyl-alpha-D-glucosaminyl di-trans,octa-cis-undecaprenyl diphosphate + UDP + H(+) [RHEA:16053]
